# beta-Lactam resistance - Corynebacterium sp. SCR221107
KEGG pathway cors01501
Organism: Corynebacterium sp. SCR221107 (Prokaryotes > Bacteria > Actinomycetota > Corynebacterium)
Genes are placed on KEGG's reference pathway by orthology. The organism may not use every step.
Class: Human Diseases > Drug resistance: antimicrobial

Interactions and regulation (reference wiring, genes placed by orthology):
- beta-Lactam antibiotics inhibits PAB09_08880 [ftsI].
- beta-Lactam antibiotics indirectly activates PAB09_05125 [oppA] group (PAB09_05125 [oppA], PAB09_05130 [oppB], PAB09_05135 [oppC], PAB09_05140 [oppF]).
- PAB09_05125 [oppA] group indirectly activates PAB09_11975 [nagZ].

Genes:
- PAB09_11975: glycoside hydrolase family 3 protein [K01207; EC 3.2.1.52]
- PAB09_05125: ABC transporter substrate-binding protein [K15580]
- PAB09_05130: ABC transporter permease [K15581]
- PAB09_05135: ABC transporter permease [K15582]
- PAB09_05140: ABC transporter ATP-binding protein [K10823]
- PAB09_08880: penicillin-binding protein 2 [K03587; EC 3.4.16.4]
